Pathway: Sulfoquinovose metabolism - Nordella sp. HKS 07
KEGG pathway noh00566
Organism: Nordella sp. HKS 07 (Prokaryotes > Bacteria > Alphaproteobacteria > Nordella)
Projected from a reference pathway through KEGG orthologs, so not all of it need apply to this organism.

## Reactions
(2R)-3-Sulfolactate <=> 3-Sulfopyruvate. (2R)-3-Sulfolactate + NAD+ <=> 3-Sulfopyruvate + NADH + H+ (R07136, EC 1.1.1.37). Catalysed by malate dehydrogenase: mdh (G5V57_09625).
